A KEGG organism pathway
Organism: Cellulophaga lytica HI1 (Prokaryotes > Bacteria > Bacteroidota > Cellulophaga)
Derived from the reference map by orthology, which does not show that the pathway is active here.

Reactions:
* 3-Oxo-OPC8-CoA => OPC6-CoA. OPC6-CoA + Acetyl-CoA <=> CoA + 3-Oxo-OPC8-CoA (R07891, EC 2.3.1.16). Catalysed by acetyl-CoA acyltransferase: IX49_12775.
* 3-Oxo-OPC6-CoA => OPC4-CoA. OPC4-CoA + Acetyl-CoA <=> CoA + 3-Oxo-OPC6-CoA (R07895, EC 2.3.1.16). Catalysed by acetyl-CoA acyltransferase: IX49_12775.
* 3-Oxo-OPC4-CoA => (+)-7-Isojasmonic acid CoA. (+)-7-Isojasmonic acid CoA + Acetyl-CoA <=> CoA + 3-Oxo-OPC4-CoA (R07899, EC 2.3.1.16). Catalysed by acetyl-CoA acyltransferase: IX49_12775.

Name of this pathway: alpha-Linolenic acid metabolism - Cellulophaga lytica HI1
KEGG pathway clh00592
Class: Metabolism > Lipid metabolism
